One subsystem of modelBC (27410/27410-2020-group-project-group-7_vibrio-natriegens), a genome-scale metabolic model of Vibrio natriegens NBRC 15636 = ATCC 14048 = DSM 759: 16 reactions and 20 genes.
The model file names no subsystems; reactions are grouped by the subsystem or pathway that their identifiers have in BiGG, VMH, KEGG or MetaCyc, so a group may be only a fragment of its pathway.

1. Allantoinase, EC 3.5.2.5
   Allantoin + H2O => Allantoate + H+  (cytosol)
   Genes: WP_020333203.1

2. Carbamate kinase, EC 2.7.2.2
   ATP + CO2 + Ammonium <=> ADP + Carbamoyl phosphate + 2 H+  (cytosol)
   Genes: WP_020336084.1

3. Cyanate aminohydrolase, EC 4.2.1.104
   Cyanate + 3 H+ + Bicarbonate => 2 CO2 + Ammonium  (cytosol)

4. GLYCL 2, EC 2.1.2.10
   CO2 + 5,10-Methylenetetrahydrofolate + NADH + Ammonium => Glycine + NAD+ + 5,6,7,8-Tetrahydrofolate  (cytosol)
   Genes: WP_020334943.1

5. Nitrous oxide reductase (nadh), EC 1.7.99.6
   H+ + Nitrous oxide + NADH => H2O + NAD+ + Nitrogen  (cytosol)
   Genes: WP_020332976.1

6. Nitrogenase
   16 ATP + 16 H2O + 4 Ferredoxin (reduced form 4:2) + Nitrogen => 16 ADP + 6 H+ + H2 + 2 Ammonium + 16 Phosphate + 4 Ferredoxin (oxidized form 4:2)  (cytosol)
   Genes: WP_014234004.1 and WP_014234010.1 and WP_020333808.1 and WP_020333811.1 and WP_020333813.1 and WP_020333833.1 and WP_086027209.1

7. Nitrate reductase (Ubiquinol-8)
   Ubiquinol-8 [cytosol] + Nitrate [periplasm] => Ubiquinone-8 [cytosol] + H2O [periplasm] + Nitrite [periplasm]
   Genes: (WP_014233790.1 and WP_014233791.1 and WP_020334163.1) or (WP_014233790.1 and WP_014233791.1 and WP_020333424.1 and WP_020333425.1 and WP_020334163.1)

8. Nitrite Reductase (Ubiquinole-8, periplasm)
   3 Ubiquinol-8 [cytosol] + 2 H+ [periplasm] + Nitrite [periplasm] => 3 Ubiquinone-8 [cytosol] + 2 H2O [periplasm] + Ammonium [periplasm]
   Genes: WP_020335603.1

9. Nitrite Reductase (Menaquinole-8, periplasm)
   3 Menaquinol 8 [cytosol] + 2 H+ [periplasm] + Nitrite [periplasm] => 3 Menaquinone 8 [cytosol] + 2 H2O [periplasm] + Ammonium [periplasm]
   Genes: WP_020335603.1

10. Nitrate reductase (Menaquinol-8) (periplasm), EC 1.7.99.4
   Menaquinol 8 [cytosol] + Nitrate [periplasm] => Menaquinone 8 [cytosol] + H2O [periplasm] + Nitrite [periplasm]
   Genes: WP_014233790.1 and WP_014233791.1 and WP_020334163.1

11. Nitric oxide dioxygenase, EC 1.14.12.17
   NADH + 2 Nitric oxide + 2 O2 => H+ + NAD+ + 2 Nitrate  (cytosol)
   Genes: WP_020336181.1

12. Ferredoxin-nitrate reductase, EC 1.7.7.2
   2 H+ + Nitrate + 2 Reduced ferredoxin => H2O + Nitrite + 2 Oxidized ferredoxin  (cytosol)
   Genes: WP_020333807.1

13. Nitrate reductase (Cytochrome c) periplasmic
   4 H+ [cytosol] + Nitrate [cytosol] + 2 Ferrocytochrome C [cytosol] => H2O [cytosol] + Nitrite [cytosol] + 2 H+ [periplasm] + 2 Ferricytochrome c [cytosol]

14. Nitric oxide dioxygenase, EC 1.14.12.17
   NADPH + 2 Nitric oxide + 2 O2 => H+ + NADP+ + 2 Nitrate  (cytosol)
   Genes: WP_020336181.1

15. Tyramine:oxygen oxidoreductase(deaminating)(flavin-containing) (periplasm), EC 1.4.99.4
   H2O + O2 + Tyramine => 4-Hydroxyphenylacetaldehyde + Hydrogen peroxide + Ammonium  (periplasm)

16. Ureidoglycolate hydrolase, EC 3.5.3.19
   2 H+ + H2O + (-)-Ureidoglycolate => CO2 + Glyoxylate + 2 Ammonium  (cytosol)
   Genes: WP_020333207.1

Subsystem: Nitrogen metabolism